Degradation of flavonoids - Paraburkholderia aromaticivorans
KEGG pathway parb00946
Organism: Paraburkholderia aromaticivorans (Prokaryotes > Bacteria > Betaproteobacteria > Paraburkholderia)
The steps and any description are KEGG's general ones. This genome's genes are matched to them by orthology.
Class: Metabolism > Biosynthesis of other secondary metabolites

Reactions
  Daidzin => Daidzein. Daidzin + H2O <=> Daidzein + beta-D-Glucose (R13051, EC 3.2.1.21). Catalysed by beta-glucosidase: CJU94_32935.
  Genistin => Genistein. Genistin + H2O <=> Genistein + beta-D-Glucose (R13052, EC 3.2.1.21). Catalysed by beta-glucosidase: CJU94_32935.
  Isoquercitrin => Quercetin. Isoquercitrin + H2O <=> Quercetin + beta-D-Glucose (R13065, EC 3.2.1.21). Catalysed by beta-glucosidase: CJU94_32935.
  Naringenin 7-O-beta-D-glucoside => Naringenin. Naringenin 7-O-beta-D-glucoside + H2O <=> Naringenin + beta-D-Glucose (R13081, EC 3.2.1.21). Catalysed by beta-glucosidase: CJU94_32935.
